Styrene degradation in Bacteroides vulgatus (metagenomic species pangenome msp_0069)
Subsystem of Gut microbiome atlas model msp_0069, a genome-scale metabolic model of Bacteroides vulgatus (metagenomic species pangenome msp_0069). It holds 3 reactions.
The model file names no subsystems; reactions are grouped by the subsystem or pathway that their identifiers have in BiGG, VMH, KEGG or MetaCyc, so a group may be only a fragment of its pathway.

- H2O + 2-Hydroxy-6-oxoocta-2,4,7-trienoate -> H+ + Acrylate + Oxopent-4-enoate in the cytosol. 2-Hydroxy-6-oxoocta-2,4,7-trienoate formylhydrolase (EC 3.7.1.9), no gene assigned.
- H2O + Acrylamide -> NH3 + Acrylate in the cytosol. AMID5 (EC 3.5.1.4), no gene assigned.
- NH3 + PACT -> 2 H2O + H+ + Benzyl cyanide in the cytosol. phenylacetonitrile aminohydrolase (EC 3.5.5.1), no gene assigned.